Protein homeostasis > autophagy > phagophore expansion > ATG12-ATG5-ATG16 conjugation system > regulatory factor (ATG5)
Capsicum annuum, MapMan bin assignment (PLAZA 5.0)

Identifier: 19.3.3.3.2
Parent bin: Protein homeostasis > autophagy > phagophore expansion > ATG12-ATG5-ATG16 conjugation system

Genes assigned to this bin (1):
- CAN.G123.2
